# Cellular respiration > oxidative phosphorylation > NADH dehydrogenase complex > non-core modules > alpha subcomplex > component NDUFA1

Organism: Pisum sativum
Source: MapMan bin assignment (PLAZA 5.0)

Genes assigned to this bin (1):
- Psat6g005160

Identifier: 2.4.1.4.1.1
Parent bin: Cellular respiration > oxidative phosphorylation > NADH dehydrogenase complex > non-core modules > alpha subcomplex
